Pyruvate metabolism - Campylobacter novaezeelandiae
KEGG pathway cnv00620
Organism: Campylobacter novaezeelandiae (Prokaryotes > Bacteria > Campylobacterota > Campylobacter)
Derived from the reference map by orthology, which does not show that the pathway is active here.
Only part of this genome's gene assignments is listed here.
Class: Metabolism > Carbohydrate metabolism

Phosphate acetyltransferase-acetate kinase pathway, acetyl-CoA => acetate (module M00579, complete in this genome)
1. Acetyl-CoA <=> Acetyl phosphate. Acetyl-CoA + Orthophosphate <=> CoA + Acetyl phosphate (R00230, EC 2.3.1.8). Catalysed by phosphate acetyltransferase: pta (CNZW441b_0694).
2. Acetyl phosphate <=> Acetate. ATP + Acetate <=> ADP + Acetyl phosphate (R00315, EC 2.7.2.1). Catalysed by acetate kinase: ackA (CNZW441b_0693).

Further reactions
* Pyruvate <=> Acetyl-CoA. 2 Reduced ferredoxin + Acetyl-CoA + CO2 + 2 H+ <=> 2 Oxidized ferredoxin + Pyruvate + CoA (R01196, EC 1.2.7.1, 1.2.7.11). Catalysed by 2-oxoglutarate/2-oxoacid ferredoxin oxidoreductase subunit alpha: oorA (CNZW441b_0973); 2-oxoglutarate/2-oxoacid ferredoxin oxidoreductase subunit beta: oorB (CNZW441b_0972); pyruvate-ferredoxin/flavodoxin oxidoreductase: por (CNZW441b_1397).
* Pyruvate <=> Acetyl-CoA. Pyruvate + CoA + Oxidized flavodoxin <=> Acetyl-CoA + CO2 + Reduced flavodoxin (R10866, EC 1.2.8.1). Catalysed by pyruvate-ferredoxin/flavodoxin oxidoreductase: por.
* (S)-Malate <=> Pyruvate + CO2. (S)-Malate + NADP+ <=> Pyruvate + CO2 + NADPH + H+ (R00216, EC 1.1.1.40). Catalysed by malate dehydrogenase (oxaloacetate-decarboxylating)(NADP+): mez (CNZW441b_1251).
* Phosphoenolpyruvate => Pyruvate. ATP + Pyruvate <=> ADP + Phosphoenolpyruvate (R00200, EC 2.7.1.40). Catalysed by pyruvate kinase: CNZW441b_0366, pykF (CNZW441b_0421).
* Pyruvate => Oxaloacetate. ATP + Pyruvate + HCO3- <=> ADP + Orthophosphate + Oxaloacetate (R00344, EC 6.4.1.1). Catalysed by pyruvate carboxylase subunit A: pycA (CNZW441b_0782); pyruvate carboxylase subunit B: pycB (CNZW441b_0258).
* Acetyl-CoA => Malonyl-CoA. ATP + Acetyl-CoA + HCO3- <=> ADP + Orthophosphate + Malonyl-CoA (R00742, EC 6.4.1.2). Catalysed by acetyl-CoA carboxylase, biotin carboxylase subunit: accC (CNZW441b_1255); acetyl-CoA carboxylase carboxyl transferase subunit alpha: accA (CNZW441b_0481); acetyl-CoA carboxylase carboxyl transferase subunit beta: accD (CNZW441b_1453); acetyl-CoA carboxylase biotin carboxyl carrier protein: accB (CNZW441b_1256).
* Acetyl-CoA => alpha-Isopropylmalate. alpha-Isopropylmalate + CoA <=> Acetyl-CoA + 3-Methyl-2-oxobutanoic acid + H2O (R01213, EC 2.3.3.13). Catalysed by 2-isopropylmalate synthase: CNZW441b_0965.
* Oxaloacetate <=> Phosphoenolpyruvate. ATP + Oxaloacetate <=> ADP + Phosphoenolpyruvate + CO2 (R00341, EC 4.1.1.49). Catalysed by phosphoenolpyruvate carboxykinase (ATP): pckA (CNZW441b_0259).
* Phosphoenolpyruvate => Pyruvate. Nucleoside triphosphate + Pyruvate <=> NDP + Phosphoenolpyruvate (R02320, EC 2.7.1.40). Catalysed by pyruvate kinase: CNZW441b_0366, pykF.
* (S)-Malate <=> Fumarate. (S)-Malate <=> Fumarate + H2O (R01082, EC 4.2.1.2). Catalysed by fumarate hydratase, class II: fumC (CNZW441b_1233).
* Fumarate => Succinate. Quinone + Succinate <=> Hydroquinone + Fumarate (R02164, EC 1.3.5.1). Catalysed by succinate dehydrogenase flavoprotein subunit: frdA (CNZW441b_0437); succinate dehydrogenase iron-sulfur subunit: frdB (CNZW441b_0438); succinate dehydrogenase subunit C: frdC (CNZW441b_0436).
* (S)-Malate <=> Oxaloacetate. (S)-Malate + FAD <=> Oxaloacetate + FADH2 (R01257, EC 1.1.5.4). Catalysed by malate dehydrogenase (quinone): mqo (CNZW441b_0422).
* Ethanol <=> Acetaldehyde. Ethanol + NADP+ <=> Acetaldehyde + NADPH + H+ (R00746, EC 1.1.1.2). Catalysed by alcohol dehydrogenase (NADP+): CNZW441b_0442.

Modules complete in this genome
* Phosphate acetyltransferase-acetate kinase pathway, acetyl-CoA => acetate (M00579)
* Pyruvate oxidation, pyruvate => acetyl-CoA (M00307)
